Galactose metabolism - Tenacibaculum retecalamus
KEGG pathway trt00052
Organism: Tenacibaculum retecalamus (Prokaryotes > Bacteria > Bacteroidota > Tenacibaculum)
Projected from a reference pathway through KEGG orthologs, so not all of it need apply to this organism.
Only part of this genome's gene assignments is listed here.
Class: Metabolism > Carbohydrate metabolism

[Reactions]
- UDP-alpha-D-galactose <=> UDP-glucose. UDP-glucose <=> UDP-alpha-D-galactose (R00291, EC 5.1.3.2). Catalysed by UDP-glucose 4-epimerase: galE (PG912_11615).
- D-Tagatose 6-phosphate <=> D-Tagatose 1,6-bisphosphate. D-Tagatose 6-phosphate + ATP <=> D-Tagatose 1,6-bisphosphate + ADP (R03236, EC 2.7.1.11). Catalysed by 6-phosphofructokinase 1: pfkA (PG912_09500).
- D-Tagatose 6-phosphate <=> D-Tagatose 1,6-bisphosphate. CTP + D-Tagatose 6-phosphate <=> CDP + D-Tagatose 1,6-bisphosphate (R03237, EC 2.7.1.11). Catalysed by 6-phosphofructokinase 1: pfkA.
- D-Tagatose 6-phosphate <=> D-Tagatose 1,6-bisphosphate. UTP + D-Tagatose 6-phosphate <=> UDP + D-Tagatose 1,6-bisphosphate (R03238, EC 2.7.1.11). Catalysed by 6-phosphofructokinase 1: pfkA.
- D-Tagatose 6-phosphate <=> D-Tagatose 1,6-bisphosphate. ITP + D-Tagatose 6-phosphate <=> IDP + D-Tagatose 1,6-bisphosphate (R03239, EC 2.7.1.11). Catalysed by 6-phosphofructokinase 1: pfkA.
- D-Glucose 1-phosphate <=> alpha-D-Glucose 6-phosphate (R00959, EC 5.4.2.2). Catalysed by phosphoglucomutase: PG912_07210.
